L-valine degradation in Streptomyces botrytidirepellens

Class: Amino-acid degradation. Proteins placed by automatic annotation (unreviewed entries).

Member: valine dehydrogenase (NAD(+)) (EC 1.4.1.23). Genes: EEJ42_13435 (A0A3M8WFP3)
  L-valine + NAD(+) + H2O = 3-methyl-2-oxobutanoate + NH4(+) + NADH + H(+) [RHEA:30763]
